Organism: Amborella trichopoda
Source: MapMan bin assignment (PLAZA 5.0)

Genes assigned to this bin (1):
- ATR0772G131

MapMan bin: Lipid metabolism > glycerolipid biosynthesis > phosphatidylethanolamine > CDP-ethanolamine pathway > serine decarboxylase
Identifier: 5.2.4.1.1
Parent bin: Lipid metabolism > glycerolipid biosynthesis > phosphatidylethanolamine > CDP-ethanolamine pathway
